# Cytoskeleton organisation > microtubular network > microtubule Tubulin heterodimer formation > Augmin gamma-Tubulin Ring Complex recruiting complex > component AUG7

Organism: Carpinus fangiana
Source: MapMan bin assignment (PLAZA 5.0)

Genes assigned to this bin (2):
- Cfa001833
- Cfa003690

Identifier: 20.1.2.2.7
Parent bin: Cytoskeleton organisation > microtubular network > microtubule Tubulin heterodimer formation > Augmin gamma-Tubulin Ring Complex recruiting complex
